Transferases: transferring aldehyde or ketonic groups (EC 2.2) in the metabolic network rhea_BACTN of Bacteroides thetaiotaomicron (strain ATCC 29148 / DSM 2079 / JCM 5827 / CCUG 10774 / NCTC 10582 / VPI-5482 / E50)

- 2-succinyl-5-enolpyruvyl-6-hydroxy-3-cyclohexene-1-carboxylic-acid synthase: 2-oxoglutarate + H(+) + isochorismate <=> CO2 + 5-enolpyruvoyl-6-hydroxy-2-succinyl-cyclohex-3-ene-1-carboxylate [generic compartment 1]. Genes: BT_4701. EC 2.2.1.9
- transaldolase: beta-D-fructose 6-phosphate + D-erythrose 4-phosphate <=> D-glyceraldehyde 3-phosphate + D-sedoheptulose 7-phosphate [generic compartment 1]. Genes: BT_1658. EC 2.2.1.2
- 1-deoxy-D-xylulose-5-phosphate synthase: D-glyceraldehyde 3-phosphate + H(+) + pyruvate <=> CO2 + 1-deoxy-D-xylulose 5-phosphate [generic compartment 1]. Genes: BT_4099. EC 2.2.1.7
